D-Glutamine and D-glutamate metabolism in Flavobacterium frigidarium
Subsystem of Flavobacterium_frigidarium_S26_bc22_testmultiplegenomes (TheMEMOLab/SalmonMicrobialGenomeAtlas_SMGA), a genome-scale metabolic model of Flavobacterium frigidarium. It holds 3 reactions and 3 genes.
The model file names no subsystems; reactions are grouped by the subsystem or pathway that their identifiers have in BiGG, VMH, KEGG or MetaCyc, so a group may be only a fragment of its pathway.

reaction | equation | compartment | EC | gene rule | PMID
glutamate racemase | L-Glutamate ⇌ D-Glutamate | cytosol | 5.1.1.3 | Flavobacterium_frigidarium_S26_bc22__testmultiplegenomes.RAST.CDS.2174 | -
UDP N acetylmuramoyl L alanine D glutamate ligaseADP forming | ATP + D-Glutamate + UDP-N-acetylmuramoyl-L-alanine → H+ + ADP + Phosphate + UDP-N-acetylmuramoyl-L-alanyl-D-glutamate | cytosol | 6.3.2.9 | Flavobacterium_frigidarium_S26_bc22__testmultiplegenomes.RAST.CDS.2286 | -
UDP N acetylmuramate L alanine ligase ADP forming | ATP + L-Alanine + UDP-N-acetylmuramate → H+ + ADP + Phosphate + UDP-N-acetylmuramoyl-L-alanine | cytosol | 6.3.2.8 | Flavobacterium_frigidarium_S26_bc22__testmultiplegenomes.RAST.CDS.2289 | -